# Tetrahydromonapterin Biosynthesis (SMP0471773)

Organism: Tatumella ptyseos ATCC 33301
Category: Metabolite Pathway / Metabolic
Propagated by homology from SMP0002057

## Proteins
GTP cyclohydrolase 1; 7,8-dihydroneopterin aldolase

## Genes in the diagram
folE, folB, GTPT_1740

## Compounds and other labels in the diagram
7,8-dihydroneopterin 3'-triphosphate; Dihydromethysticin; Dihydromonapterin-triphosphate; Formic acid; Guanosine triphosphate; Hydrogen Ion; NADP; NADPH; Phosphate; Tetrahydromonapterin; Water

## Description
This pathway demonstrates the biosynthesis of tetrahydromonapterin in E.coli. However, it is still unclear about biological role of tetrahydromonapterin. GTP cyclohydrolase 1 generates formic acid and 7,8-dihydroneopterin 3'-triphosphate with cofactor GTP and water. 7,8-dihydroneopterin 3'-triphosphate is converted to dihydromonapterin-triphosphate by d-erythro-7,8-dihydroneopterin triphosphate epimerase (folX). Later, dihydromonapterin-triphosphate is hydroxylated to dihydromethysticin, and eventually form tetrahydromonapterin via dihydromonapterin reductase (folM) with cofactor NADPH.